MapMan bin: Lipid metabolism > fatty acid biosynthesis > endoplasmic reticulum-localized fatty acid elongase (FAE) system > fatty acid elongation complex > enoyl-CoA reductase (ECR)
Species: Populus trichocarpa
Database: MapMan bin assignment (PLAZA 5.0)
Identifier: 5.1.6.1.3
Parent bin: Lipid metabolism > fatty acid biosynthesis > endoplasmic reticulum-localized fatty acid elongase (FAE) system > fatty acid elongation complex

Genes assigned to this bin (2):
- LOC7458148 (very-long-chain enoyl-CoA reductase)
- LOC7467545 (very-long-chain enoyl-CoA reductase)
